Type VII secretion system in Sutcliffiella cohnii DSM 6307

Genome GCF_002250055.1 (Bacilli); 1 of 11 orthologous groups present.

- EccE, Type VII secretion system protein EccE (COG6050): BC6307_RS02815 (WP_066420700.1, 119 aa)
Not found in this genome: EccA (COG1223), EccB (COG6049), EccC (COG6062), EspE (COG6052), EspF (COG6053), EspG (COG6054), EspH (COG6055), EspJ (COG6056), EspK (COG6057), EssA (COG6051)
